MapMan bin: Protein modification > phosphorylation > STE protein kinase superfamily
Species: Setaria italica
Database: MapMan bin assignment (PLAZA 5.0)
Identifier: 18.4.2
Parent bin: Protein modification > phosphorylation
Child terms with annotated genes: Protein modification > phosphorylation > STE protein kinase superfamily > protein kinase (MAPKK) (14); Protein modification > phosphorylation > STE protein kinase superfamily > protein kinase (MAP3K-MEKK) (20); Protein modification > phosphorylation > STE protein kinase superfamily > protein kinase (MAP4K) (8); Protein modification > phosphorylation > STE protein kinase superfamily > protein kinase (MAP3K-WNK) (9)

Protein modification > phosphorylation > STE protein kinase superfamily > protein kinase (MAPKK) (14):
- Seita.1G307400
- Seita.1G307500
- Seita.1G345400
- Seita.2G180600
- Seita.3G062300
- Seita.4G036300
- Seita.4G043500
- Seita.5G221100
- Seita.5G231200
- Seita.5G301500
- Seita.6G160700
- Seita.9G117500
- Seita.9G117700
- Seita.9G484700

Protein modification > phosphorylation > STE protein kinase superfamily > protein kinase (MAP3K-MEKK) (20):
- Seita.1G193500
- Seita.9G080300
- Seita.8G101200
- Seita.7G104200
- Seita.9G440300
- Seita.5G284400
- Seita.5G284500
- Seita.6G150200
- Seita.5G284300
- Seita.3G160700
- Seita.9G454900
- Seita.7G196800
- Seita.2G194500
- Seita.1G144700
- Seita.9G124900
- Seita.3G160800
- Seita.1G334100
- Seita.3G025400
- Seita.1G265000
- Seita.2G013400

Protein modification > phosphorylation > STE protein kinase superfamily > protein kinase (MAP4K) (8):
- Seita.1G064300
- Seita.1G347900
- Seita.2G325900
- Seita.3G312800
- Seita.4G148100
- Seita.9G088100
- Seita.9G190400
- Seita.9G569600

Protein modification > phosphorylation > STE protein kinase superfamily > protein kinase (MAP3K-WNK) (9):
Seita.1G269400, Seita.2G060400, Seita.2G362600, Seita.2G369800, Seita.3G067900, Seita.7G294800, Seita.7G300700, Seita.8G014000, Seita.8G041800
